# Nutrient uptake > nitrogen assimilation > ammonium assimilation > glutamine synthetase activities > plastidial glutamine synthetase (GLN2)

Organism: Coffea canephora
Source: MapMan bin assignment (PLAZA 5.0)

Genes assigned to this bin (1):
- Cc03_g02940

Identifier: 25.1.4.1.2
Parent bin: Nutrient uptake > nitrogen assimilation > ammonium assimilation > glutamine synthetase activities
